Alanine and Aspartate Metabolism in Clostridium uliginosum DSM 12992
Subsystem of EMBL GEMs Clostridium uliginosum DSM 12992, a genome-scale metabolic model of Clostridium uliginosum DSM 12992. It holds 7 reactions and 11 genes.
The model file names no subsystems; reactions are grouped by the subsystem or pathway that their identifiers have in BiGG, VMH, KEGG or MetaCyc, so a group may be only a fragment of its pathway.

reaction | equation | compartment | EC | gene rule | PMID
ALAR: Alanine racemase | L-Alanine <-> D-Alanine | cytosol | 5.1.1.1 | WP_090092839.1 | -
ALATA_L: L-alanine transaminase | 2-Oxoglutarate + L-Alanine <-> L-Glutamate + Pyruvate | cytosol | 2.6.1.2 | WP_090094183.1 | -
ASPTA: Aspartate transaminase | 2-Oxoglutarate + L-Aspartate <-> L-Glutamate + Oxaloacetate | cytosol | 2.6.1.1 | WP_090089491.1 or WP_090091135.1 | -
ASNN: L-asparaginase | L-Asparagine + H2O -> L-Aspartate + Ammonium | cytosol | 3.5.1.38 | WP_090090184.1 or WP_090091507.1 | -
ASNS1: Asparagine synthase (glutamine-hydrolysing) | L-Aspartate + ATP + L-Glutamine + H2O -> AMP + L-Asparagine + L-Glutamate + H+ + Diphosphate | cytosol | 6.3.5.4 | WP_090089427.1 or WP_090093501.1 or WP_090094387.1 | -
ASNS2: Asparagine synthetase | L-Aspartate + ATP + Ammonium -> AMP + L-Asparagine + H+ + Diphosphate | cytosol | 6.3.1.1 | WP_090089451.1 | -
ASPT: L-aspartase | L-Aspartate -> Fumarate + Ammonium | cytosol | 4.3.1.1 | WP_090091504.1 | -

Genes: WP_090092839.1, WP_090094183.1, WP_090090184.1, WP_090091507.1, WP_090089427.1, WP_090093501.1, WP_090094387.1, WP_090089451.1, WP_090091504.1, WP_090089491.1, WP_090091135.1